Naphthalene degradation - Mycobacteroides chelonae
KEGG pathway mche00626
Organism: Mycobacteroides chelonae (Prokaryotes > Bacteria > Actinomycetota > Mycobacteroides)
The steps and any description are KEGG's general ones. This genome's genes are matched to them by orthology.
Only part of this genome's gene assignments is listed here.
Class: Metabolism > Xenobiotics biodegradation and metabolism

## Reactions
1-Hydroxymethylnaphthalene => 1-Naphthaldehyde. 1-Hydroxymethylnaphthalene + NAD+ <=> 1-Naphthaldehyde + NADH + H+ (R06917, EC 1.1.1.1). Catalysed by S-(hydroxymethyl)glutathione dehydrogenase / alcohol dehydrogenase: BB28_23280.
(2-Naphthyl)methanol => 2-Naphthaldehyde. (2-Naphthyl)methanol + NAD+ <=> 2-Naphthaldehyde + NADH + H+ (R06927, EC 1.1.1.1). Catalysed by S-(hydroxymethyl)glutathione dehydrogenase / alcohol dehydrogenase: BB28_23280.
